Organism: Micromonas commoda
Source: MapMan bin assignment (PLAZA 5.0)

Genes assigned to this bin (2):
- MCO05G386
- MCO05G644

MapMan bin: Protein modification > methylation > protein-S-isoprenylcysteine O-carboxy-methyltransferase
Identifier: 18.10.4
Parent bin: Protein modification > methylation
